# Odad2
Organism: Mus musculus (translated from human by orthology)
Evidence: text mining, prediction, high-throughput screens or automatic expansion of pathway diagrams; not curated as such by hand
Identifier: B2RY50
Protein name: Outer dynein arm-docking complex subunit 2

Text-mined or predicted regulation:
Transcription factors without a cited paper, each regulates transcription of Odad2: Cebpa, Ctcf, Egr1, Foxa1, Gata2, Gata3, Hnf4a, Stat1 [PAZAR, DoRothEA confidence D]; Cebpb [ENCODE-distal]; E2f1, E2f2 [RegNetwork, TRED, DoRothEA confidence D]